Carbohydrate metabolism > starch metabolism > granule initiation > initiation factor (PTST3)
Marchantia polymorpha, MapMan bin assignment (PLAZA 5.0)

Identifier: 3.2.1.2
Parent bin: Carbohydrate metabolism > starch metabolism > granule initiation

Genes assigned to this bin (1):
- Mapoly0046s0027
